Organism: Homo sapiens
Evidence: text mining, prediction, high-throughput screens or automatic expansion of pathway diagrams; not curated as such by hand

Text-mined or predicted regulation:
- STAT1 (Signal transducer and activator of transcription 1-alpha/beta) regulates transcription of [this gene product] [PAZAR, DoRothEA confidence D; PMID 17558387]
- Transcription factors without a cited paper, each regulates transcription of [this gene product]: CTCF [ENCODE-proximal, PAZAR, DoRothEA confidence D]; CTCFL, MAZ, NEUROD1, TFAP2A [ReMap, DoRothEA confidence D]; E2F4, GATA2 [HOCOMOCO, PAZAR, DoRothEA confidence C]; EGR1, ESR1, FOXA1, GATA3, HNF4A, MITF, SOX2, SPI1, TAL1, TFAP2C [PAZAR, DoRothEA confidence D]; ETS1 [ARACNe-GTEx, PAZAR, DoRothEA confidence D]; TEAD2 [ARACNe-GTEx, ReMap, DoRothEA confidence C]

Target: ATP8B2
Identifier: P98198
Protein name: Phospholipid-transporting ATPase ID